EMBL GEMs Myroides odoratus DSM 2801: Purine and Pyrimidine Biosynthesis
Organism: Myroides odoratus DSM 2801
22 reactions and 21 genes.
The model file names no subsystems; reactions are grouped by the subsystem or pathway that their identifiers have in BiGG, VMH, KEGG or MetaCyc, so a group may be only a fragment of its pathway.

1. Adenylosuccinate synthase, EC 6.3.4.4
   L-Aspartate + GTP + IMP → N6-(1,2-Dicarboxyethyl)-AMP + GDP + 2 H+ + Phosphate  (cytosol)
   Genes: I6I88_RS06305 or WP_002991954.1

2. Adenylsuccinate lyase, EC 4.3.2.2
   N6-(1,2-Dicarboxyethyl)-AMP ⇌ AMP + Fumarate  (cytosol)
   Genes: WP_002987148.1

3. Adenylosuccinate lyase, EC 4.3.2.2
   (S)-2-[5-Amino-1-(5-phospho-D-ribosyl)imidazole-4-carboxamido]succinate ⇌ 5-Amino-1-(5-Phospho-D-ribosyl)imidazole-4-carboxamide + Fumarate  (cytosol)
   Genes: WP_002987148.1

4. Phosphoribosylaminoimidazolecarboxamide formyltransferase, EC 2.1.2.3
   10-Formyltetrahydrofolate + 5-Amino-1-(5-Phospho-D-ribosyl)imidazole-4-carboxamide ⇌ 5-Formamido-1-(5-phospho-D-ribosyl)imidazole-4-carboxamide + 5,6,7,8-Tetrahydrofolate  (cytosol)
   Genes: purH

5. IMP cyclohydrolase, EC 3.5.4.10
   H2O + IMP ⇌ 5-Formamido-1-(5-phospho-D-ribosyl)imidazole-4-carboxamide  (cytosol)
   Genes: purH

6. Phosphoribosylglycinamide formyltransferase, EC 2.1.2.2
   10-Formyltetrahydrofolate + N1-(5-Phospho-D-ribosyl)glycinamide ⇌ N2-Formyl-N1-(5-phospho-D-ribosyl)glycinamide + H+ + 5,6,7,8-Tetrahydrofolate  (cytosol)
   Genes: purN

7. Phosphoribosylformylglycinamidine synthase, EC 6.3.5.3
   ATP + N2-Formyl-N1-(5-phospho-D-ribosyl)glycinamide + L-Glutamine + H2O → ADP + 2-(Formamido)-N1-(5-phospho-D-ribosyl)acetamidine + L-Glutamate + H+ + Phosphate  (cytosol)
   Genes: purL

8. Phosphoribosylaminoimidazole synthase, EC 6.3.3.1
   ATP + 2-(Formamido)-N1-(5-phospho-D-ribosyl)acetamidine → ADP + 5-amino-1-(5-phospho-D-ribosyl)imidazole + 2 H+ + Phosphate  (cytosol)
   Genes: I6I88_RS04455

9. Aspartate carbamoyltransferase, EC 2.1.3.2
   L-Aspartate + Carbamoyl phosphate → N-Carbamoyl-L-aspartate + H+ + Phosphate  (cytosol)
   Genes: I6I88_RS04390

10. Dihydroorotase, EC 3.5.2.3
   (S)-Dihydroorotate + H2O ⇌ N-Carbamoyl-L-aspartate + H+  (cytosol)
   Genes: I6I88_RS15600 or I6I88_RS05810

11. CTP synthase (glutamine), EC 6.3.4.2
   ATP + L-Glutamine + H2O + UTP → ADP + CTP + L-Glutamate + 2 H+ + Phosphate  (cytosol)
   Genes: pyrG

12. Dihydoorotic acid dehydrogenase (quinone8)
   (S)-Dihydroorotate + Ubiquinone-8 → Orotate + Ubiquinol-8  (cytosol)
   Genes: I6I88_RS04775

13. Orotate phosphoribosyltransferase, EC 2.4.2.10
   Orotidine 5'-phosphate + Diphosphate ⇌ Orotate + 5-Phospho-alpha-D-ribose 1-diphosphate  (cytosol)
   Genes: pyrE

14. Glutamine phosphoribosyldiphosphate amidotransferase, EC 2.4.2.14
   L-Glutamine + H2O + 5-Phospho-alpha-D-ribose 1-diphosphate → L-Glutamate + Diphosphate + 5-Phospho-beta-D-ribosylamine  (cytosol)
   Genes: I6I88_RS16580

15. Phosphoribosylglycinamide synthase, EC 6.3.4.13
   ATP + Glycine + 5-Phospho-beta-D-ribosylamine ⇌ ADP + N1-(5-Phospho-D-ribosyl)glycinamide + H+ + Phosphate  (cytosol)
   Genes: purD

16. Dihydroorotic acid (menaquinone-8)
   (S)-Dihydroorotate + Menaquinone 8 → Menaquinol 8 + Orotate  (cytosol)
   Genes: I6I88_RS04775

17. IMP dehydrogenase, EC 1.1.1.205
   H2O + IMP + NAD+ → H+ + NADH + Xanthosine 5'-phosphate  (cytosol)
   Genes: guaB

18. GMP synthase, EC 6.3.5.2
   ATP + Ammonium + Xanthosine 5'-phosphate → AMP + GMP + 2 H+ + Diphosphate  (cytosol)
   Genes: guaA

19. Guanylate kinase  GMPdATP, EC 2.7.4.8
   DATP + GMP ⇌ DADP + GDP  (cytosol)
   Genes: gmk

20. GMP synthase, EC 6.3.5.2
   ATP + L-Glutamine + H2O + Xanthosine 5'-phosphate → AMP + L-Glutamate + GMP + 2 H+ + Diphosphate  (cytosol)
   Genes: guaA

21. Orotidine-5'-phosphate decarboxylase, EC 4.1.1.23
   H+ + Orotidine 5'-phosphate → CO2 + UMP  (cytosol)
   Genes: pyrF

22. Phosphoribosylaminoimidazolesuccinocarboxamide synthase, EC 6.3.2.6
   5-amino-1-(5-phospho-D-ribosyl)imidazole-4-carboxylate + L-Aspartate + ATP → (S)-2-[5-Amino-1-(5-phospho-D-ribosyl)imidazole-4-carboxamido]succinate + ADP + H+ + Phosphate  (cytosol)
   Genes: I6I88_RS09605 or I6I88_RS07975

Genes: WP_002987148.1, I6I88_RS06305, WP_002991954.1, purH, I6I88_RS04390, pyrG, I6I88_RS04775, I6I88_RS15600, I6I88_RS05810, purN, gmk, I6I88_RS16580, guaA, guaB, pyrF, pyrE, purD, I6I88_RS04455, I6I88_RS09605, I6I88_RS07975, purL